Organism: Rattus norvegicus (translated from human by orthology)
Evidence: text mining, prediction, high-throughput screens or automatic expansion of pathway diagrams; not curated as such by hand

Text-mined or predicted regulation:
- Transcription factors without a cited paper, each regulates transcription of [this gene product]: A0A8I5ZMQ8, Fos, Hnf4a, Mitf [PAZAR, DoRothEA confidence D]

Target: Asip
Identifier: F1LQS7